O-Antigen nucleotide sugar biosynthesis - Melaminivora suipulveris
KEGG pathway mela00541
Organism: Melaminivora suipulveris (Prokaryotes > Bacteria > Betaproteobacteria > Melaminivora)
Genes are placed on KEGG's reference pathway by orthology. The organism may not use every step.
Class: Metabolism > Glycan biosynthesis and metabolism

[dTDP-L-Rha biosynthesis, Glc-1P => dTDP-L-Rha (module M00793, complete in this genome)]
1. D-Glucose 1-phosphate => dTDP-glucose. dTTP + D-Glucose 1-phosphate <=> Diphosphate + dTDP-glucose (R02328, EC 2.7.7.24). Catalysed by glucose-1-phosphate thymidylyltransferase: rfbA (C6568_05895).
2. dTDP-glucose => dTDP-4-oxo-6-deoxy-D-glucose. dTDP-glucose <=> dTDP-4-oxo-6-deoxy-D-glucose + H2O (R06513, EC 4.2.1.46). Catalysed by dTDP-glucose 4,6-dehydratase: rfbB (C6568_05905).
3. dTDP-4-oxo-6-deoxy-D-glucose <=> dTDP-4-dehydro-beta-L-rhamnose (R06514, EC 5.1.3.13). Catalysed by dTDP-4-dehydrorhamnose 3,5-epimerase: rfbC (C6568_05890).
4. dTDP-4-dehydro-beta-L-rhamnose => dTDP-L-rhamnose. dTDP-L-rhamnose + NADP+ <=> dTDP-4-dehydro-beta-L-rhamnose + NADPH + H+ (R02777, EC 1.1.1.133). Catalysed by dTDP-4-dehydrorhamnose reductase: C6568_05900.

[Further reactions]
* UDP-glucose => UDP-glucuronate. UDP-glucose + H2O + 2 NAD+ <=> UDP-glucuronate + 2 NADH + 2 H+ (R00286, EC 1.1.1.22). Catalysed by UDPglucose 6-dehydrogenase: C6568_03045.
* CDP-4-dehydro-6-deoxy-D-glucose => CDP-4-dehydro-3,6-dideoxy-D-glucose. CDP-4-dehydro-3,6-dideoxy-D-glucose + NAD+ + H2O <=> CDP-4-dehydro-6-deoxy-D-glucose + NADH + H+ (R03391, EC 1.17.1.1). Catalysed by CDP-4-dehydro-6-deoxyglucose reductase, E3: C6568_07260, C6568_14420.
* CDP-4-dehydro-6-deoxy-D-glucose => CDP-4-dehydro-3,6-dideoxy-D-glucose. CDP-4-dehydro-3,6-dideoxy-D-glucose + NADP+ + H2O <=> CDP-4-dehydro-6-deoxy-D-glucose + NADPH + H+ (R03392, EC 1.17.1.1). Catalysed by CDP-4-dehydro-6-deoxyglucose reductase, E3: C6568_07260, C6568_14420.
* D-Mannose 1-phosphate <=> GDP-mannose. GTP + D-Mannose 1-phosphate <=> Diphosphate + GDP-mannose (R00885, EC 2.7.7.13). Catalysed by mannose-1-phosphate guanylyltransferase / mannose-6-phosphate isomerase: C6568_04820.
* D-Glucose 1-phosphate <=> UDP-glucose. UTP + D-Glucose 1-phosphate <=> Diphosphate + UDP-glucose (R00289, EC 2.7.7.9). Catalysed by UTP--glucose-1-phosphate uridylyltransferase: galU (C6568_14540).
* N-Acetyl-alpha-D-glucosamine 1-phosphate => UDP-N-acetyl-alpha-D-glucosamine. UTP + N-Acetyl-alpha-D-glucosamine 1-phosphate <=> Diphosphate + UDP-N-acetyl-alpha-D-glucosamine (R00416, EC 2.7.7.23). Catalysed by bifunctional UDP-N-acetylglucosamine pyrophosphorylase / glucosamine-1-phosphate N-acetyltransferase: glmU (C6568_05140).

[Other genes on the map]
* C6568_12820: epimerase [K01784; EC 5.1.3.2]
* C6568_01075: phosphomannomutase/phosphoglucomutase [K01840; EC 5.4.2.8]

[Modules complete in this genome]
* CMP-KDO biosynthesis, ribulose-5P => CMP-KDO (M00063)
* dTDP-L-Rha biosynthesis, Glc-1P => dTDP-L-Rha (M00793)
